Pathway: Nucleotide excision repair - Bipolaris sorokiniana
KEGG pathway bsc03420
Organism: Bipolaris sorokiniana (Eukaryotes > Fungi > Ascomycetes > Dothideomycetes)
Derived from the reference map by orthology, which does not show that the pathway is active here.
Class: Genetic Information Processing > Replication and repair

Nucleotide excision repair (NER) is a mechanism to recognize and repair bulky DNA damage caused by compounds, environmental carcinogens, and exposure to UV-light. In humans hereditary defects in the NER pathway are linked to at least three diseases: xeroderma pigmentosum (XP), Cockayne syndrome (CS), and trichothiodystrophy (TTD). The repair of damaged DNA involves at least 30 polypeptides within two different sub-pathways of NER known as transcription-coupled repair (TCR-NER) and global genome repair (GGR-NER). TCR refers to the expedited repair of lesions located in the actively transcribed strand of genes by RNA polymerase II (RNAP II). In GGR-NER the first step of damage recognition involves XPC-hHR23B complex together with XPE complex (in prokaryotes, uvrAB complex). The following steps of GGR-NER and TCR-NER are similar.

## Genes
  COCSADRAFT_140279: hypothetical protein [K03657; EC 5.6.2.4]
  COCSADRAFT_82242: hypothetical protein [K03868; EC 2.3.2.32]
  COCSADRAFT_36481: hypothetical protein [K10609]
  COCSADRAFT_32431: hypothetical protein [K10610]
  COCSADRAFT_198911: hypothetical protein [K10838]
  COCSADRAFT_62476: hypothetical protein [K10838]
  COCSADRAFT_185234: hypothetical protein [K10839]
  COCSADRAFT_224423: hypothetical protein [K10570]
  COCSADRAFT_124441: hypothetical protein [K10841]
  COCSADRAFT_164565: hypothetical protein [K03006; EC 2.7.7.6]
  COCSADRAFT_252499: hypothetical protein [K03010; EC 2.7.7.6]
  COCSADRAFT_75709: hypothetical protein [K03011]
  COCSADRAFT_92778: hypothetical protein [K03012]
  COCSADRAFT_35119: hypothetical protein [K03013]
  COCSADRAFT_87368: hypothetical protein [K03014]
  COCSADRAFT_38126: hypothetical protein [K03015]
  COCSADRAFT_214409: hypothetical protein [K03016]
  COCSADRAFT_37167: hypothetical protein [K03017]
  COCSADRAFT_46851: hypothetical protein [K03007]
  COCSADRAFT_96768: hypothetical protein [K03009]
  COCSADRAFT_38897: hypothetical protein [K03008]
  COCSADRAFT_38782: hypothetical protein [K02202; EC 2.7.11.22, 2.7.11.23]
  COCSADRAFT_325081: hypothetical protein [K10842]
  COCSADRAFT_137183: hypothetical protein [K06634]
  COCSADRAFT_285430: hypothetical protein [K10843; EC 5.6.2.4]
  COCSADRAFT_37505: hypothetical protein [K10844; EC 5.6.2.3]
  COCSADRAFT_164327: hypothetical protein [K10845]
  COCSADRAFT_33185: hypothetical protein [K03141]
  COCSADRAFT_41319: hypothetical protein [K03142]
  COCSADRAFT_173760: hypothetical protein [K03143]
  COCSADRAFT_97372: hypothetical protein [K03144]
  COCSADRAFT_114116: hypothetical protein [K10846]
  COCSADRAFT_34545: hypothetical protein [K10847]
  COCSADRAFT_138126: hypothetical protein [K07466]
  COCSADRAFT_233570: hypothetical protein [K10739]
  COCSADRAFT_31003: hypothetical protein [K10740]
  COCSADRAFT_160465: hypothetical protein [K10848; EC 3.1.-.-]
  COCSADRAFT_39164: hypothetical protein [K10849]
  COCSADRAFT_153806: hypothetical protein [K02327; EC 2.7.7.7]
  COCSADRAFT_147056: hypothetical protein [K02328]
  COCSADRAFT_107166: hypothetical protein [K03504]
  COCSADRAFT_77255: hypothetical protein [K03505]
  COCSADRAFT_134693: hypothetical protein [K02324; EC 2.7.7.7]
  COCSADRAFT_26856: hypothetical protein [K02325; EC 2.7.7.7]
  COCSADRAFT_28737: hypothetical protein [K02326; EC 2.7.7.7]
  COCSADRAFT_106372: hypothetical protein [K03506; EC 2.7.7.7]
  COCSADRAFT_335710: hypothetical protein [K04802]
  COCSADRAFT_26479: hypothetical protein [K10754]
  COCSADRAFT_38154: hypothetical protein [K10755]
  COCSADRAFT_41279: hypothetical protein [K10755]
  COCSADRAFT_31825: hypothetical protein [K10756]
  COCSADRAFT_112005: hypothetical protein [K10756]
  COCSADRAFT_96111: hypothetical protein [K10747; EC 6.5.1.1, 6.5.1.6, 6.5.1.7]
